MapMan bin: Chromatin organisation > DNA methylation > RNA-directed DNA methylation (RdDM) pathway > stabilization factor (SGS3)
Species: Spirodela polyrhiza
Database: MapMan bin assignment (PLAZA 5.0)
Identifier: 12.5.1.3
Parent bin: Chromatin organisation > DNA methylation > RNA-directed DNA methylation (RdDM) pathway

Genes assigned to this bin (1):
- Spipo4G0074500
